Pyrroloquinoline quinone biosynthesis in Granulosicoccus antarcticus IMCC3135

Class: Cofactor biosynthesis. Proteins placed by automatic annotation (unreviewed entries).

Member: pyrroloquinoline-quinone synthase (EC 1.3.3.11). Genes: pqqC (IMCC3135_24215, A0A2Z2NYB0)
  6-(2-amino-2-carboxyethyl)-7,8-dioxo-1,2,3,4,7,8-hexahydroquinoline-2,4-dicarboxylate + 3 O2 = pyrroloquinoline quinone + 2 H2O2 + 2 H2O + H(+) [RHEA:10692]
Member: PqqA peptide cyclase (EC 1.21.98.4). Genes: mftC (IMCC3135_24225, A0A2Z2NUI5)
  [PQQ precursor protein] + S-adenosyl-L-methionine = E-Y cross-linked-[PQQ precursor protein] + 5'-deoxyadenosine + L-methionine + H(+) [RHEA:56836]
Other members. Genes: pqqD (IMCC3135_24220, A0A2Z2NTN3), pqqB (IMCC3135_24210, A0A2Z2P116)
